# Rpl38
Organism: Rattus norvegicus (translated from human by orthology)
Evidence: text mining, prediction, high-throughput screens or automatic expansion of pathway diagrams; not curated as such by hand
Identifier: P63174
Protein name: Large ribosomal subunit protein eL38

Text-mined or predicted regulation:
1. Transcription factors without a cited paper, each regulates transcription of Rpl38: A0A0G2JSI8, Egr1, Esr1, Ets1, Fos, Foxa1, Gata3, Hnf4a, Tfap2c [PAZAR, DoRothEA confidence D]; A0A8I5ZMQ8 [ENCODE-distal, ENCODE-proximal, JASPAR, PAZAR, DoRothEA confidence C]; A6J8V5, Taf1, Zfp263 [ENCODE-proximal]